L-isoleucine biosynthesis in Pseudothauera rhizosphaerae

Class: Amino-acid biosynthesis. Proteins placed by automatic annotation (unreviewed entries).

Sub-pathway: 2-oxobutanoate from L-threonine
Step 1 of 1: threonine ammonia-lyase (EC 4.3.1.19). Genes: ilvA (E6O51_08570, A0A4S4AUC8)
  L-threonine = 2-oxobutanoate + NH4(+) [RHEA:22108]

Sub-pathway: L-isoleucine from 2-oxobutanoate
Step 1 of 4: acetolactate synthase (EC 2.2.1.6). Genes: E6O51_20865 (A0A4S4A963), ilvN (E6O51_20870, A0A4S4A9A1), ilvN (E6O51_05735, A0A4S4ARN3), ilvB (E6O51_05730, A0A4S4ARP9)
  2 pyruvate + H(+) = (2S)-2-acetolactate + CO2 [RHEA:25249]
Step 2 of 4: ketol-acid reductoisomerase (NADP(+)) (EC 1.1.1.86); ketol-acid reductoisomerase [NAD(P)(+)] (EC 1.1.1.383). Genes: ilvC (E6O51_20875, A0A4S4A981)
  (2R)-2,3-dihydroxy-3-methylbutanoate + NADP(+) = (2S)-2-acetolactate + NADPH + H(+) [RHEA:22068]
  (2R,3R)-2,3-dihydroxy-3-methylpentanoate + NADP(+) = (S)-2-ethyl-2-hydroxy-3-oxobutanoate + NADPH + H(+) [RHEA:13493]
Step 3 of 4: dihydroxy-acid dehydratase (EC 4.2.1.9). Genes: ilvD (E6O51_01810, A0A4S4AZA8)
  (2R)-2,3-dihydroxy-3-methylbutanoate = 3-methyl-2-oxobutanoate + H2O [RHEA:24809]
  (2R,3R)-2,3-dihydroxy-3-methylpentanoate = (S)-3-methyl-2-oxopentanoate + H2O [RHEA:27694]
Step 4 of 4: branched-chain-amino-acid transaminase (EC 2.6.1.42). Genes: ilvE (E6O51_20455, A0A4S4A9Q9)
  L-isoleucine + 2-oxoglutarate = (S)-3-methyl-2-oxopentanoate + L-glutamate [RHEA:24801]
  L-leucine + 2-oxoglutarate = 4-methyl-2-oxopentanoate + L-glutamate [RHEA:18321]
  L-valine + 2-oxoglutarate = 3-methyl-2-oxobutanoate + L-glutamate [RHEA:24813]
